Xylene degradation in Listeria ivanovii (strain ATCC BAA-678 / PAM 55)
Subsystem of Path2Models BMID000000140283, a genome-scale metabolic model of Listeria ivanovii (strain ATCC BAA-678 / PAM 55). It holds 3 reactions and 3 genes.
The model assigns no subsystems; reactions are grouped by the KEGG pathway of their KEGG reaction, so a group may be only a fragment of its pathway. Arrows are two-way because the pipeline did not curate directions.

1. acetaldehyde:NAD+ oxidoreductase (CoA-acetylating), EC 1.2.1.10
   H(+) + NADH(2-) + acetyl-CoA(4-) <-> CoA + acetaldehyde + NAD(+)  (intracellular)
   Genes: LIV_1600

2. propanal:NAD+ oxidoreductase (CoA-acylating), EC 1.2.1.10, 1.2.1.27
   H(+) + NADH(2-) + propionyl-CoA(4-) <-> CoA + NAD(+) + propanal  (intracellular)
   Genes: LIV_1097

3. 2-Hydroxy-5-methyl-cis,cis-muconate 2-Oxo-5-methyl-cis-muconate isomerase, EC 5.3.2.-
   2-Hydroxy-5-methyl-cis,cis-muconate <-> 5-methyl-2-oxo-3-hexene-1,6-dioate  (intracellular)
   Genes: LIV_2477